Glycerophospholipid metabolism in Halocalculus aciditolerans

Class: Membrane lipid metabolism. Proteins placed by automatic annotation (unreviewed entries).

Member: geranylgeranylglycerol-phosphate geranylgeranyltransferase (EC 2.5.1.42). Genes: GCM10009039_18120 (A0A830F6U7)
  sn-3-O-(geranylgeranyl)glycerol 1-phosphate + (2E,6E,10E)-geranylgeranyl diphosphate = 2,3-bis-O-(geranylgeranyl)-sn-glycerol 1-phosphate + diphosphate [RHEA:18109]
Member: sn-glycerol-1-phosphate dehydrogenase (EC 1.1.1.261). Genes: egsA (GCM10009039_21240, A0A830FD25)
  sn-glycerol 1-phosphate + NADP(+) = dihydroxyacetone phosphate + NADPH + H(+) [RHEA:21416]
  sn-glycerol 1-phosphate + NAD(+) = dihydroxyacetone phosphate + NADH + H(+) [RHEA:21412]
Member: CDP-2,3-bis-(O-geranylgeranyl)-sn-glycerol synthase (EC 2.7.7.67). Genes: carS (GCM10009039_03900, A0A830F870)
  2,3-bis-O-(geranylgeranyl)-sn-glycerol 1-phosphate + CTP + H(+) = CDP-2,3-bis-O-(geranylgeranyl)-sn-glycerol + diphosphate [RHEA:25690]
